FMN biosynthesis in Paracoccus suum

Class: Cofactor biosynthesis. Proteins placed by automatic annotation (unreviewed entries).

Sub-pathway: FMN from riboflavin (ATP route)
Step 1 of 1: riboflavin kinase (EC 2.7.1.26); FAD synthase (EC 2.7.7.2). Genes: DRW48_15720 (A0A344PPP0)
  riboflavin + ATP = FMN + ADP + H(+) [RHEA:14357]
  FMN + ATP + H(+) = FAD + diphosphate [RHEA:17237]
